MapMan bin: Solute transport > carrier-mediated transport > CDF superfamily > CDF family > metal cation transporter
Species: Spirodela polyrhiza
Database: MapMan bin assignment (MapMan store resource 545)
Identifier: 24.2.9.2.4
Parent bin: Solute transport > carrier-mediated transport > CDF superfamily > CDF family

Genes assigned to this bin (1):
- spipo12g0059500
